Organism: Raphanus sativus
Source: PlantRegMap
Method: promoter motif matches that lie in conserved elements or pass the FunTFBS conservation filter

Targets with a functional binding site (FunTFBS) (298):
Rsa1.0_00002.1_g00011.1, Rsa1.0_00005.1_g00015.1, Rsa1.0_00006.1_g00043.1, Rsa1.0_00006.1_g00044.1, Rsa1.0_00008.1_g00007.1, Rsa1.0_00008.1_g00008.1, Rsa1.0_00008.1_g00023.1, Rsa1.0_00008.1_g00024.1, Rsa1.0_00010.1_g00004.1, Rsa1.0_00016.1_g00079.1, Rsa1.0_00026.1_g00014.1, Rsa1.0_00030.1_g00032.1, Rsa1.0_00031.1_g00005.1, Rsa1.0_00033.1_g00004.1, Rsa1.0_00033.1_g00057.1, Rsa1.0_00037.1_g00046.1, Rsa1.0_00038.1_g00024.1, Rsa1.0_00038.1_g00025.1, Rsa1.0_00042.1_g00025.1, Rsa1.0_00045.1_g00041.1, Rsa1.0_00048.1_g00003.1, Rsa1.0_00052.1_g00023.1, Rsa1.0_00054.1_g00018.1, Rsa1.0_00059.1_g00031.1, Rsa1.0_00064.1_g00041.1,
Rsa1.0_00065.1_g00033.1, Rsa1.0_00065.1_g00034.1, Rsa1.0_00073.1_g00016.1, Rsa1.0_00075.1_g00006.1, Rsa1.0_00075.1_g00007.1, Rsa1.0_00082.1_g00006.1, Rsa1.0_00084.1_g00006.1, Rsa1.0_00084.1_g00021.1, Rsa1.0_00085.1_g00008.1, Rsa1.0_00087.1_g00019.1, Rsa1.0_00087.1_g00060.1, Rsa1.0_00088.1_g00020.1, Rsa1.0_00088.1_g00026.1, Rsa1.0_00093.1_g00014.1, Rsa1.0_00097.1_g00007.1, Rsa1.0_00099.1_g00005.1, Rsa1.0_00100.1_g00019.1, Rsa1.0_00100.1_g00025.1, Rsa1.0_00100.1_g00042.1, Rsa1.0_00111.1_g00026.1, Rsa1.0_00119.1_g00004.1, Rsa1.0_00119.1_g00055.1, Rsa1.0_00121.1_g00005.1, Rsa1.0_00122.1_g00018.1, Rsa1.0_00125.1_g00005.1,
Rsa1.0_00128.1_g00010.1, Rsa1.0_00130.1_g00003.1, Rsa1.0_00134.1_g00001.1, Rsa1.0_00136.1_g00023.1, Rsa1.0_00152.1_g00034.1, Rsa1.0_00153.1_g00014.1, Rsa1.0_00156.1_g00015.1, Rsa1.0_00161.1_g00028.1, Rsa1.0_00164.1_g00011.1, Rsa1.0_00168.1_g00008.1, Rsa1.0_00168.1_g00019.1, Rsa1.0_00171.1_g00009.1, Rsa1.0_00173.1_g00030.1, Rsa1.0_00178.1_g00008.1, Rsa1.0_00187.1_g00013.1, Rsa1.0_00190.1_g00001.1, Rsa1.0_00190.1_g00003.1, Rsa1.0_00190.1_g00004.1, Rsa1.0_00191.1_g00030.1, Rsa1.0_00191.1_g00042.1, Rsa1.0_00192.1_g00041.1, Rsa1.0_00198.1_g00038.1, Rsa1.0_00198.1_g00039.1, Rsa1.0_00207.1_g00011.1, Rsa1.0_00207.1_g00020.1,
Rsa1.0_00230.1_g00001.1, Rsa1.0_00233.1_g00001.1, Rsa1.0_00233.1_g00002.1, Rsa1.0_00233.1_g00005.1, Rsa1.0_00246.1_g00020.1, Rsa1.0_00250.1_g00023.1, Rsa1.0_00253.1_g00021.1, Rsa1.0_00253.1_g00022.1, Rsa1.0_00254.1_g00004.1, Rsa1.0_00260.1_g00001.1, Rsa1.0_00260.1_g00010.1, Rsa1.0_00262.1_g00010.1, Rsa1.0_00269.1_g00001.1, Rsa1.0_00277.1_g00010.1, Rsa1.0_00284.1_g00024.1, Rsa1.0_00284.1_g00025.1, Rsa1.0_00287.1_g00021.1, Rsa1.0_00293.1_g00018.1, Rsa1.0_00293.1_g00038.1, Rsa1.0_00298.1_g00008.1, Rsa1.0_00300.1_g00005.1, Rsa1.0_00300.1_g00006.1, Rsa1.0_00302.1_g00008.1, Rsa1.0_00313.1_g00008.1, Rsa1.0_00321.1_g00012.1,
Rsa1.0_00322.1_g00018.1, Rsa1.0_00329.1_g00037.1, Rsa1.0_00339.1_g00014.1, Rsa1.0_00349.1_g00014.1, Rsa1.0_00354.1_g00006.1, Rsa1.0_00360.1_g00016.1, Rsa1.0_00366.1_g00004.1, Rsa1.0_00380.1_g00013.1, Rsa1.0_00382.1_g00007.1, Rsa1.0_00382.1_g00008.1, Rsa1.0_00383.1_g00038.1, Rsa1.0_00389.1_g00006.1, Rsa1.0_00389.1_g00018.1, Rsa1.0_00397.1_g00013.1, Rsa1.0_00405.1_g00005.1, Rsa1.0_00414.1_g00002.1, Rsa1.0_00416.1_g00011.1, Rsa1.0_00416.1_g00012.1, Rsa1.0_00439.1_g00013.1, Rsa1.0_00453.1_g00011.1, Rsa1.0_00460.1_g00024.1, Rsa1.0_00495.1_g00004.1, Rsa1.0_00496.1_g00005.1, Rsa1.0_00496.1_g00006.1, Rsa1.0_00497.1_g00012.1,
Rsa1.0_00502.1_g00020.1, Rsa1.0_00507.1_g00008.1, Rsa1.0_00507.1_g00009.1, Rsa1.0_00507.1_g00013.1, Rsa1.0_00507.1_g00014.1, Rsa1.0_00509.1_g00008.1, Rsa1.0_00513.1_g00015.1, Rsa1.0_00518.1_g00015.1, Rsa1.0_00525.1_g00005.1, Rsa1.0_00526.1_g00010.1, Rsa1.0_00527.1_g00007.1, Rsa1.0_00533.1_g00017.1, Rsa1.0_00533.1_g00018.1, Rsa1.0_00544.1_g00003.1, Rsa1.0_00546.1_g00008.1, Rsa1.0_00553.1_g00005.1, Rsa1.0_00556.1_g00023.1, Rsa1.0_00566.1_g00013.1, Rsa1.0_00575.1_g00011.1, Rsa1.0_00586.1_g00012.1, Rsa1.0_00602.1_g00013.1, Rsa1.0_00621.1_g00010.1, Rsa1.0_00642.1_g00019.1, Rsa1.0_00642.1_g00020.1, Rsa1.0_00653.1_g00011.1,
Rsa1.0_00655.1_g00011.1, Rsa1.0_00661.1_g00013.1, Rsa1.0_00662.1_g00021.1, Rsa1.0_00663.1_g00010.1, Rsa1.0_00668.1_g00007.1, Rsa1.0_00674.1_g00006.1, Rsa1.0_00682.1_g00005.1, Rsa1.0_00682.1_g00006.1, Rsa1.0_00690.1_g00002.1, Rsa1.0_00710.1_g00012.1, Rsa1.0_00711.1_g00009.1, Rsa1.0_00722.1_g00003.1, Rsa1.0_00725.1_g00007.1, Rsa1.0_00731.1_g00001.1, Rsa1.0_00733.1_g00008.1, Rsa1.0_00737.1_g00005.1, Rsa1.0_00763.1_g00006.1, Rsa1.0_00789.1_g00009.1, Rsa1.0_00794.1_g00002.1, Rsa1.0_00804.1_g00002.1, Rsa1.0_00804.1_g00003.1, Rsa1.0_00805.1_g00002.1, Rsa1.0_00813.1_g00012.1, Rsa1.0_00817.1_g00014.1, Rsa1.0_00817.1_g00015.1,
Rsa1.0_00871.1_g00004.1, Rsa1.0_00905.1_g00002.1, Rsa1.0_00905.1_g00003.1, Rsa1.0_00909.1_g00010.1, Rsa1.0_00959.1_g00014.1, Rsa1.0_00964.1_g00016.1, Rsa1.0_00985.1_g00009.1, Rsa1.0_00985.1_g00010.1, Rsa1.0_01062.1_g00011.1, Rsa1.0_01077.1_g00008.1, Rsa1.0_01081.1_g00003.1, Rsa1.0_01081.1_g00029.1, Rsa1.0_01112.1_g00012.1, Rsa1.0_01140.1_g00004.1, Rsa1.0_01241.1_g00001.1, Rsa1.0_01294.1_g00003.1, Rsa1.0_01294.1_g00008.1, Rsa1.0_01342.1_g00004.1, Rsa1.0_01352.1_g00012.1, Rsa1.0_01353.1_g00007.1, Rsa1.0_01388.1_g00010.1, Rsa1.0_01409.1_g00003.1, Rsa1.0_01409.1_g00004.1, Rsa1.0_01411.1_g00005.1, Rsa1.0_01469.1_g00008.1,
Rsa1.0_01485.1_g00008.1, Rsa1.0_01521.1_g00015.1, Rsa1.0_01521.1_g00016.1, Rsa1.0_01559.1_g00010.1, Rsa1.0_01559.1_g00011.1, Rsa1.0_01560.1_g00003.1, Rsa1.0_01572.1_g00001.1, Rsa1.0_01573.1_g00001.1, Rsa1.0_01573.1_g00002.1, Rsa1.0_01593.1_g00004.1, Rsa1.0_01603.1_g00004.1, Rsa1.0_01649.1_g00002.1, Rsa1.0_01654.1_g00008.1, Rsa1.0_01716.1_g00004.1, Rsa1.0_01777.1_g00003.1, Rsa1.0_01789.1_g00002.1, Rsa1.0_01789.1_g00003.1, Rsa1.0_01790.1_g00008.1, Rsa1.0_01850.1_g00002.1, Rsa1.0_01850.1_g00003.1, Rsa1.0_01850.1_g00004.1, Rsa1.0_01921.1_g00002.1, Rsa1.0_01946.1_g00005.1, Rsa1.0_01955.1_g00005.1, Rsa1.0_01955.1_g00006.1,
Rsa1.0_01983.1_g00005.1, Rsa1.0_01985.1_g00001.1, Rsa1.0_01987.1_g00001.1, Rsa1.0_01987.1_g00007.1, Rsa1.0_01993.1_g00002.1, Rsa1.0_02022.1_g00006.1, Rsa1.0_02023.1_g00001.1, Rsa1.0_02034.1_g00005.1, Rsa1.0_02034.1_g00006.1, Rsa1.0_02039.1_g00003.1, Rsa1.0_02068.1_g00003.1, Rsa1.0_02068.1_g00012.1, Rsa1.0_02105.1_g00006.1, Rsa1.0_02217.1_g00003.1, Rsa1.0_02226.1_g00007.1, Rsa1.0_02236.1_g00005.1, Rsa1.0_02256.1_g00002.1, Rsa1.0_02331.1_g00004.1, Rsa1.0_02401.1_g00007.1, Rsa1.0_02438.1_g00004.1, Rsa1.0_02579.1_g00004.1, Rsa1.0_02594.1_g00004.1, Rsa1.0_02594.1_g00005.1, Rsa1.0_02650.1_g00002.1, Rsa1.0_02683.1_g00005.1,
Rsa1.0_02688.1_g00003.1, Rsa1.0_02719.1_g00001.1, Rsa1.0_02791.1_g00002.1, Rsa1.0_02821.1_g00003.1, Rsa1.0_02821.1_g00004.1, Rsa1.0_02848.1_g00006.1, Rsa1.0_02916.1_g00003.1, Rsa1.0_02922.1_g00004.1, Rsa1.0_02955.1_g00004.1, Rsa1.0_02996.1_g00004.1, Rsa1.0_03005.1_g00001.1, Rsa1.0_03007.1_g00005.1, Rsa1.0_03052.1_g00002.1, Rsa1.0_03163.1_g00003.1, Rsa1.0_03291.1_g00002.1, Rsa1.0_03355.1_g00003.1, Rsa1.0_03365.1_g00003.1, Rsa1.0_03477.1_g00003.1, Rsa1.0_03486.1_g00002.1, Rsa1.0_03502.1_g00003.1, Rsa1.0_03663.1_g00001.1, Rsa1.0_03746.1_g00001.1, Rsa1.0_04097.1_g00002.1, Rsa1.0_04128.1_g00001.1, Rsa1.0_04142.1_g00006.1,
Rsa1.0_04193.1_g00001.1, Rsa1.0_04248.1_g00004.1, Rsa1.0_04385.1_g00001.1, Rsa1.0_04451.1_g00001.1, Rsa1.0_04554.1_g00005.1, Rsa1.0_04863.1_g00003.1, Rsa1.0_05000.1_g00004.1, Rsa1.0_05039.1_g00001.1, Rsa1.0_05202.1_g00001.1, Rsa1.0_05371.1_g00001.1, Rsa1.0_05739.1_g00001.1, Rsa1.0_05754.1_g00002.1, Rsa1.0_05800.1_g00004.1, Rsa1.0_05823.1_g00001.1, Rsa1.0_05942.1_g00002.1, Rsa1.0_05947.1_g00003.1, Rsa1.0_05947.1_g00004.1, Rsa1.0_06047.1_g00004.1, Rsa1.0_06071.1_g00001.1, Rsa1.0_06071.1_g00002.1, Rsa1.0_06290.1_g00001.1, Rsa1.0_06569.1_g00001.1, Rsa1.0_07010.1_g00002.1

Targets with a motif in a conserved element (808):
Rsa1.0_00002.1_g00056.1, Rsa1.0_00002.1_g00069.1, Rsa1.0_00006.1_g00062.1, Rsa1.0_00006.1_g00063.1, Rsa1.0_00007.1_g00009.1, Rsa1.0_00007.1_g00014.1, Rsa1.0_00008.1_g00045.1, Rsa1.0_00009.1_g00018.1, Rsa1.0_00012.1_g00012.1, Rsa1.0_00012.1_g00013.1, Rsa1.0_00012.1_g00035.1, Rsa1.0_00016.1_g00052.1, Rsa1.0_00016.1_g00118.1, Rsa1.0_00017.1_g00021.1, Rsa1.0_00017.1_g00066.1, Rsa1.0_00017.1_g00074.1, Rsa1.0_00017.1_g00138.1, Rsa1.0_00018.1_g00004.1, Rsa1.0_00019.1_g00076.1, Rsa1.0_00020.1_g00018.1, Rsa1.0_00025.1_g00038.1, Rsa1.0_00025.1_g00046.1, Rsa1.0_00027.1_g00029.1, Rsa1.0_00028.1_g00019.1, Rsa1.0_00029.1_g00011.1,
Rsa1.0_00029.1_g00038.1, Rsa1.0_00030.1_g00013.1, Rsa1.0_00030.1_g00014.1, Rsa1.0_00031.1_g00027.1, Rsa1.0_00033.1_g00027.1, Rsa1.0_00034.1_g00032.1, Rsa1.0_00035.1_g00015.1, Rsa1.0_00036.1_g00037.1, Rsa1.0_00037.1_g00019.1, Rsa1.0_00037.1_g00032.1, Rsa1.0_00038.1_g00005.1, Rsa1.0_00038.1_g00038.1, Rsa1.0_00040.1_g00030.1, Rsa1.0_00040.1_g00033.1, Rsa1.0_00041.1_g00022.1, Rsa1.0_00042.1_g00031.1, Rsa1.0_00044.1_g00013.1, Rsa1.0_00044.1_g00034.1, Rsa1.0_00044.1_g00051.1, Rsa1.0_00047.1_g00003.1, Rsa1.0_00047.1_g00038.1, Rsa1.0_00050.1_g00007.1, Rsa1.0_00054.1_g00014.1, Rsa1.0_00055.1_g00006.1, Rsa1.0_00055.1_g00007.1,
Rsa1.0_00055.1_g00012.1, Rsa1.0_00055.1_g00019.1, Rsa1.0_00055.1_g00036.1, Rsa1.0_00055.1_g00059.1, Rsa1.0_00056.1_g00053.1, Rsa1.0_00056.1_g00066.1, Rsa1.0_00056.1_g00069.1, Rsa1.0_00060.1_g00056.1, Rsa1.0_00065.1_g00057.1, Rsa1.0_00066.1_g00026.1, Rsa1.0_00067.1_g00013.1, Rsa1.0_00067.1_g00017.1, Rsa1.0_00069.1_g00022.1, Rsa1.0_00073.1_g00011.1, Rsa1.0_00073.1_g00020.1, Rsa1.0_00075.1_g00023.1, Rsa1.0_00075.1_g00025.1, Rsa1.0_00075.1_g00026.1, Rsa1.0_00079.1_g00007.1, Rsa1.0_00079.1_g00018.1, Rsa1.0_00085.1_g00004.1, Rsa1.0_00085.1_g00020.1, Rsa1.0_00086.1_g00026.1, Rsa1.0_00087.1_g00003.1, Rsa1.0_00087.1_g00061.1,
Rsa1.0_00087.1_g00069.1, Rsa1.0_00087.1_g00085.1, Rsa1.0_00087.1_g00106.1, Rsa1.0_00088.1_g00003.1, Rsa1.0_00088.1_g00004.1, Rsa1.0_00089.1_g00027.1, Rsa1.0_00089.1_g00031.1, Rsa1.0_00089.1_g00059.1, Rsa1.0_00092.1_g00034.1, Rsa1.0_00092.1_g00035.1, Rsa1.0_00093.1_g00024.1, Rsa1.0_00093.1_g00040.1, Rsa1.0_00101.1_g00026.1, Rsa1.0_00105.1_g00006.1, Rsa1.0_00105.1_g00007.1, Rsa1.0_00105.1_g00025.1, Rsa1.0_00105.1_g00026.1, Rsa1.0_00105.1_g00028.1, Rsa1.0_00107.1_g00011.1, Rsa1.0_00107.1_g00013.1, Rsa1.0_00107.1_g00052.1, Rsa1.0_00107.1_g00059.1, Rsa1.0_00107.1_g00060.1, Rsa1.0_00108.1_g00019.1, Rsa1.0_00108.1_g00077.1,
Rsa1.0_00108.1_g00078.1, Rsa1.0_00111.1_g00044.1, Rsa1.0_00111.1_g00069.1, Rsa1.0_00112.1_g00007.1, Rsa1.0_00112.1_g00032.1, Rsa1.0_00113.1_g00025.1, Rsa1.0_00114.1_g00006.1, Rsa1.0_00115.1_g00010.1, Rsa1.0_00119.1_g00013.1, Rsa1.0_00119.1_g00020.1, Rsa1.0_00119.1_g00033.1, Rsa1.0_00119.1_g00039.1, Rsa1.0_00120.1_g00020.1, Rsa1.0_00121.1_g00023.1, Rsa1.0_00121.1_g00028.1, Rsa1.0_00121.1_g00043.1, Rsa1.0_00122.1_g00014.1, Rsa1.0_00123.1_g00056.1, Rsa1.0_00123.1_g00057.1, Rsa1.0_00124.1_g00046.1, Rsa1.0_00127.1_g00019.1, Rsa1.0_00127.1_g00020.1, Rsa1.0_00129.1_g00008.1, Rsa1.0_00129.1_g00024.1, Rsa1.0_00130.1_g00015.1,
Rsa1.0_00131.1_g00046.1, Rsa1.0_00131.1_g00056.1, Rsa1.0_00131.1_g00057.1, Rsa1.0_00133.1_g00013.1, Rsa1.0_00136.1_g00025.1, Rsa1.0_00137.1_g00017.1, Rsa1.0_00139.1_g00012.1, Rsa1.0_00139.1_g00048.1, Rsa1.0_00141.1_g00020.1, Rsa1.0_00141.1_g00021.1, Rsa1.0_00142.1_g00016.1, Rsa1.0_00142.1_g00021.1, Rsa1.0_00152.1_g00040.1, Rsa1.0_00153.1_g00023.1, Rsa1.0_00156.1_g00028.1, Rsa1.0_00159.1_g00025.1, Rsa1.0_00160.1_g00029.1, Rsa1.0_00161.1_g00010.1, Rsa1.0_00161.1_g00018.1, Rsa1.0_00161.1_g00019.1, Rsa1.0_00161.1_g00036.1, Rsa1.0_00163.1_g00023.1, Rsa1.0_00165.1_g00011.1, Rsa1.0_00168.1_g00009.1, Rsa1.0_00168.1_g00023.1,
Rsa1.0_00172.1_g00011.1, Rsa1.0_00174.1_g00010.1, Rsa1.0_00178.1_g00011.1, Rsa1.0_00178.1_g00012.1, Rsa1.0_00178.1_g00020.1, Rsa1.0_00179.1_g00033.1, Rsa1.0_00182.1_g00024.1, Rsa1.0_00185.1_g00019.1, Rsa1.0_00185.1_g00020.1, Rsa1.0_00191.1_g00006.1, Rsa1.0_00191.1_g00015.1, Rsa1.0_00193.1_g00001.1, Rsa1.0_00193.1_g00002.1, Rsa1.0_00193.1_g00006.1, Rsa1.0_00194.1_g00014.1, Rsa1.0_00196.1_g00008.1, Rsa1.0_00196.1_g00009.1, Rsa1.0_00197.1_g00024.1, Rsa1.0_00198.1_g00009.1, Rsa1.0_00201.1_g00014.1, Rsa1.0_00201.1_g00036.1, Rsa1.0_00204.1_g00016.1, Rsa1.0_00205.1_g00033.1, Rsa1.0_00206.1_g00007.1, Rsa1.0_00208.1_g00007.1,
Rsa1.0_00213.1_g00006.1, Rsa1.0_00213.1_g00009.1, Rsa1.0_00213.1_g00027.1, Rsa1.0_00215.1_g00009.1, Rsa1.0_00216.1_g00008.1, Rsa1.0_00217.1_g00011.1, Rsa1.0_00218.1_g00005.1, Rsa1.0_00223.1_g00002.1, Rsa1.0_00224.1_g00037.1, Rsa1.0_00231.1_g00007.1, Rsa1.0_00236.1_g00016.1, Rsa1.0_00236.1_g00024.1, Rsa1.0_00237.1_g00002.1, Rsa1.0_00237.1_g00036.1, Rsa1.0_00238.1_g00018.1, Rsa1.0_00241.1_g00013.1, Rsa1.0_00246.1_g00004.1, Rsa1.0_00247.1_g00018.1, Rsa1.0_00248.1_g00027.1, Rsa1.0_00250.1_g00022.1, Rsa1.0_00252.1_g00010.1, Rsa1.0_00253.1_g00032.1, Rsa1.0_00261.1_g00002.1, Rsa1.0_00262.1_g00011.1, Rsa1.0_00265.1_g00024.1,
Rsa1.0_00269.1_g00031.1, Rsa1.0_00269.1_g00044.1, Rsa1.0_00271.1_g00021.1, Rsa1.0_00278.1_g00029.1, Rsa1.0_00278.1_g00030.1, Rsa1.0_00284.1_g00004.1, Rsa1.0_00284.1_g00015.1, Rsa1.0_00285.1_g00019.1, Rsa1.0_00287.1_g00003.1, Rsa1.0_00288.1_g00015.1, Rsa1.0_00292.1_g00015.1, Rsa1.0_00293.1_g00007.1, Rsa1.0_00293.1_g00012.1, Rsa1.0_00294.1_g00023.1, Rsa1.0_00294.1_g00024.1, Rsa1.0_00295.1_g00005.1, Rsa1.0_00300.1_g00021.1, Rsa1.0_00301.1_g00026.1, Rsa1.0_00302.1_g00007.1, Rsa1.0_00308.1_g00016.1, Rsa1.0_00308.1_g00019.1, Rsa1.0_00313.1_g00003.1, Rsa1.0_00320.1_g00003.1, Rsa1.0_00321.1_g00003.1, Rsa1.0_00321.1_g00013.1,
Rsa1.0_00324.1_g00022.1, Rsa1.0_00330.1_g00012.1, Rsa1.0_00339.1_g00019.1, Rsa1.0_00341.1_g00003.1, Rsa1.0_00341.1_g00004.1, Rsa1.0_00351.1_g00025.1, Rsa1.0_00354.1_g00011.1, Rsa1.0_00356.1_g00014.1, Rsa1.0_00358.1_g00006.1, Rsa1.0_00359.1_g00007.1, Rsa1.0_00363.1_g00002.1, Rsa1.0_00363.1_g00011.1, Rsa1.0_00363.1_g00019.1, Rsa1.0_00363.1_g00022.1, Rsa1.0_00365.1_g00017.1, Rsa1.0_00366.1_g00003.1, Rsa1.0_00369.1_g00028.1, Rsa1.0_00370.1_g00010.1, Rsa1.0_00372.1_g00015.1, Rsa1.0_00374.1_g00022.1, Rsa1.0_00374.1_g00023.1, Rsa1.0_00375.1_g00012.1, Rsa1.0_00376.1_g00014.1, Rsa1.0_00377.1_g00003.1, Rsa1.0_00378.1_g00013.1,
Rsa1.0_00380.1_g00021.1, Rsa1.0_00382.1_g00030.1, Rsa1.0_00383.1_g00013.1, Rsa1.0_00383.1_g00020.1, Rsa1.0_00389.1_g00004.1, Rsa1.0_00392.1_g00015.1, Rsa1.0_00392.1_g00016.1, Rsa1.0_00394.1_g00026.1, Rsa1.0_00397.1_g00008.1, Rsa1.0_00401.1_g00014.1, Rsa1.0_00402.1_g00012.1, Rsa1.0_00409.1_g00019.1, Rsa1.0_00410.1_g00005.1, Rsa1.0_00410.1_g00006.1, Rsa1.0_00414.1_g00022.1, Rsa1.0_00414.1_g00025.1, Rsa1.0_00416.1_g00003.1, Rsa1.0_00416.1_g00020.1, Rsa1.0_00416.1_g00022.1, Rsa1.0_00417.1_g00014.1, Rsa1.0_00419.1_g00011.1, Rsa1.0_00427.1_g00011.1, Rsa1.0_00433.1_g00003.1, Rsa1.0_00434.1_g00016.1, Rsa1.0_00435.1_g00011.1,
Rsa1.0_00435.1_g00019.1, Rsa1.0_00435.1_g00020.1, Rsa1.0_00436.1_g00011.1, Rsa1.0_00437.1_g00003.1, Rsa1.0_00446.1_g00017.1, Rsa1.0_00451.1_g00007.1, Rsa1.0_00451.1_g00020.1, Rsa1.0_00453.1_g00016.1, Rsa1.0_00457.1_g00008.1, Rsa1.0_00457.1_g00036.1, Rsa1.0_00457.1_g00037.1, Rsa1.0_00458.1_g00004.1, Rsa1.0_00460.1_g00003.1, Rsa1.0_00460.1_g00023.1, Rsa1.0_00464.1_g00012.1, Rsa1.0_00466.1_g00006.1, Rsa1.0_00466.1_g00011.1, Rsa1.0_00471.1_g00006.1, Rsa1.0_00471.1_g00021.1, Rsa1.0_00473.1_g00023.1, Rsa1.0_00476.1_g00003.1, Rsa1.0_00479.1_g00006.1, Rsa1.0_00482.1_g00008.1, Rsa1.0_00483.1_g00009.1, Rsa1.0_00486.1_g00008.1,
Rsa1.0_00497.1_g00010.1, Rsa1.0_00501.1_g00012.1, Rsa1.0_00503.1_g00018.1, Rsa1.0_00503.1_g00022.1, Rsa1.0_00507.1_g00002.1, Rsa1.0_00509.1_g00012.1, Rsa1.0_00512.1_g00005.1, Rsa1.0_00512.1_g00006.1, Rsa1.0_00521.1_g00005.1, Rsa1.0_00522.1_g00005.1, Rsa1.0_00522.1_g00014.1, Rsa1.0_00524.1_g00022.1, Rsa1.0_00533.1_g00016.1, Rsa1.0_00538.1_g00001.1, Rsa1.0_00543.1_g00013.1, Rsa1.0_00543.1_g00014.1, Rsa1.0_00546.1_g00020.1, Rsa1.0_00550.1_g00011.1, Rsa1.0_00550.1_g00013.1, Rsa1.0_00550.1_g00014.1, Rsa1.0_00551.1_g00006.1, Rsa1.0_00551.1_g00007.1, Rsa1.0_00552.1_g00023.1, Rsa1.0_00554.1_g00016.1, Rsa1.0_00555.1_g00008.1,
Rsa1.0_00556.1_g00012.1, Rsa1.0_00556.1_g00013.1, Rsa1.0_00556.1_g00026.1, Rsa1.0_00559.1_g00001.1, Rsa1.0_00562.1_g00012.1, Rsa1.0_00570.1_g00002.1, Rsa1.0_00570.1_g00006.1, Rsa1.0_00571.1_g00029.1, Rsa1.0_00576.1_g00001.1, Rsa1.0_00576.1_g00013.1, Rsa1.0_00577.1_g00021.1, Rsa1.0_00577.1_g00024.1, Rsa1.0_00577.1_g00025.1, Rsa1.0_00580.1_g00008.1, Rsa1.0_00596.1_g00003.1, Rsa1.0_00611.1_g00004.1, Rsa1.0_00628.1_g00002.1, Rsa1.0_00628.1_g00003.1, Rsa1.0_00629.1_g00011.1, Rsa1.0_00635.1_g00003.1, Rsa1.0_00635.1_g00004.1, Rsa1.0_00642.1_g00017.1, Rsa1.0_00642.1_g00018.1, Rsa1.0_00651.1_g00014.1, Rsa1.0_00651.1_g00017.1,
Rsa1.0_00657.1_g00013.1, Rsa1.0_00664.1_g00004.1, Rsa1.0_00664.1_g00010.1, Rsa1.0_00670.1_g00007.1, Rsa1.0_00670.1_g00008.1, Rsa1.0_00676.1_g00006.1, Rsa1.0_00679.1_g00014.1, Rsa1.0_00679.1_g00015.1, Rsa1.0_00685.1_g00004.1, Rsa1.0_00686.1_g00016.1, Rsa1.0_00688.1_g00001.1, Rsa1.0_00690.1_g00016.1, Rsa1.0_00699.1_g00003.1, Rsa1.0_00701.1_g00005.1, Rsa1.0_00702.1_g00007.1, Rsa1.0_00703.1_g00008.1, Rsa1.0_00706.1_g00005.1, Rsa1.0_00708.1_g00005.1, Rsa1.0_00708.1_g00008.1, Rsa1.0_00722.1_g00019.1, Rsa1.0_00723.1_g00011.1, Rsa1.0_00727.1_g00015.1, Rsa1.0_00734.1_g00013.1, Rsa1.0_00736.1_g00002.1, Rsa1.0_00758.1_g00004.1,
Rsa1.0_00762.1_g00009.1, Rsa1.0_00773.1_g00003.1, Rsa1.0_00773.1_g00004.1, Rsa1.0_00773.1_g00012.1, Rsa1.0_00778.1_g00011.1, Rsa1.0_00780.1_g00005.1, Rsa1.0_00782.1_g00018.1, Rsa1.0_00793.1_g00013.1, Rsa1.0_00800.1_g00008.1, Rsa1.0_00800.1_g00009.1, Rsa1.0_00816.1_g00017.1, Rsa1.0_00816.1_g00036.1, Rsa1.0_00817.1_g00006.1, Rsa1.0_00825.1_g00004.1, Rsa1.0_00835.1_g00004.1, Rsa1.0_00837.1_g00006.1, Rsa1.0_00843.1_g00006.1, Rsa1.0_00847.1_g00006.1, Rsa1.0_00851.1_g00010.1, Rsa1.0_00856.1_g00003.1, Rsa1.0_00858.1_g00006.1, Rsa1.0_00858.1_g00007.1, Rsa1.0_00858.1_g00008.1, Rsa1.0_00860.1_g00005.1, Rsa1.0_00863.1_g00012.1,
Rsa1.0_00873.1_g00003.1, Rsa1.0_00876.1_g00013.1, Rsa1.0_00878.1_g00009.1, Rsa1.0_00882.1_g00004.1, Rsa1.0_00883.1_g00015.1, Rsa1.0_00884.1_g00004.1, Rsa1.0_00890.1_g00032.1, Rsa1.0_00898.1_g00011.1, Rsa1.0_00898.1_g00012.1, Rsa1.0_00898.1_g00015.1, Rsa1.0_00908.1_g00001.1, Rsa1.0_00915.1_g00002.1, Rsa1.0_00915.1_g00022.1, Rsa1.0_00921.1_g00005.1, Rsa1.0_00923.1_g00009.1, Rsa1.0_00938.1_g00003.1, Rsa1.0_00939.1_g00016.1, Rsa1.0_00951.1_g00019.1, Rsa1.0_00960.1_g00003.1, Rsa1.0_00961.1_g00003.1, Rsa1.0_00995.1_g00006.1, Rsa1.0_01001.1_g00003.1, Rsa1.0_01001.1_g00008.1, Rsa1.0_01008.1_g00002.1, Rsa1.0_01008.1_g00003.1,
Rsa1.0_01009.1_g00010.1, Rsa1.0_01016.1_g00012.1, Rsa1.0_01016.1_g00013.1, Rsa1.0_01023.1_g00003.1, Rsa1.0_01023.1_g00004.1, Rsa1.0_01026.1_g00009.1, Rsa1.0_01046.1_g00011.1, Rsa1.0_01081.1_g00002.1, Rsa1.0_01086.1_g00001.1, Rsa1.0_01088.1_g00002.1, Rsa1.0_01092.1_g00013.1, Rsa1.0_01105.1_g00010.1, Rsa1.0_01112.1_g00002.1, Rsa1.0_01115.1_g00007.1, Rsa1.0_01123.1_g00010.1, Rsa1.0_01124.1_g00001.1, Rsa1.0_01137.1_g00010.1, Rsa1.0_01143.1_g00007.1, Rsa1.0_01148.1_g00008.1, Rsa1.0_01149.1_g00013.1, Rsa1.0_01155.1_g00007.1, Rsa1.0_01156.1_g00004.1, Rsa1.0_01160.1_g00004.1, Rsa1.0_01166.1_g00005.1, Rsa1.0_01174.1_g00003.1,
Rsa1.0_01191.1_g00003.1, Rsa1.0_01204.1_g00008.1, Rsa1.0_01206.1_g00006.1, Rsa1.0_01220.1_g00013.1, Rsa1.0_01221.1_g00004.1, Rsa1.0_01221.1_g00005.1, Rsa1.0_01232.1_g00006.1, Rsa1.0_01233.1_g00003.1, Rsa1.0_01236.1_g00004.1, Rsa1.0_01242.1_g00001.1, Rsa1.0_01242.1_g00002.1, Rsa1.0_01244.1_g00005.1, Rsa1.0_01278.1_g00008.1, Rsa1.0_01292.1_g00004.1, Rsa1.0_01292.1_g00009.1, Rsa1.0_01322.1_g00011.1, Rsa1.0_01336.1_g00009.1, Rsa1.0_01352.1_g00006.1, Rsa1.0_01353.1_g00002.1, Rsa1.0_01360.1_g00010.1, Rsa1.0_01360.1_g00011.1, Rsa1.0_01369.1_g00002.1, Rsa1.0_01382.1_g00006.1, Rsa1.0_01382.1_g00007.1, Rsa1.0_01382.1_g00008.1,
Rsa1.0_01396.1_g00003.1, Rsa1.0_01397.1_g00014.1, Rsa1.0_01401.1_g00008.1, Rsa1.0_01408.1_g00004.1, Rsa1.0_01411.1_g00004.1, Rsa1.0_01414.1_g00002.1, Rsa1.0_01414.1_g00006.1, Rsa1.0_01419.1_g00007.1, Rsa1.0_01433.1_g00002.1, Rsa1.0_01438.1_g00001.1, Rsa1.0_01439.1_g00005.1, Rsa1.0_01451.1_g00008.1, Rsa1.0_01461.1_g00001.1, Rsa1.0_01466.1_g00010.1, Rsa1.0_01476.1_g00011.1, Rsa1.0_01493.1_g00008.1, Rsa1.0_01495.1_g00008.1, Rsa1.0_01513.1_g00004.1, Rsa1.0_01526.1_g00006.1, Rsa1.0_01530.1_g00004.1, Rsa1.0_01541.1_g00008.1, Rsa1.0_01568.1_g00002.1, Rsa1.0_01591.1_g00015.1, Rsa1.0_01595.1_g00010.1, Rsa1.0_01617.1_g00002.1,
Rsa1.0_01634.1_g00012.1, Rsa1.0_01656.1_g00006.1, Rsa1.0_01659.1_g00009.1, Rsa1.0_01662.1_g00004.1, Rsa1.0_01675.1_g00003.1, Rsa1.0_01677.1_g00001.1, Rsa1.0_01679.1_g00001.1, Rsa1.0_01685.1_g00005.1, Rsa1.0_01692.1_g00004.1, Rsa1.0_01704.1_g00004.1, Rsa1.0_01712.1_g00002.1, Rsa1.0_01719.1_g00002.1, Rsa1.0_01719.1_g00003.1, Rsa1.0_01719.1_g00004.1, Rsa1.0_01735.1_g00002.1, Rsa1.0_01738.1_g00002.1, Rsa1.0_01749.1_g00002.1, Rsa1.0_01749.1_g00003.1, Rsa1.0_01763.1_g00007.1, Rsa1.0_01767.1_g00005.1, Rsa1.0_01786.1_g00011.1, Rsa1.0_01786.1_g00012.1, Rsa1.0_01806.1_g00007.1, Rsa1.0_01806.1_g00008.1, Rsa1.0_01828.1_g00001.1,
Rsa1.0_01832.1_g00007.1, Rsa1.0_01832.1_g00008.1, Rsa1.0_01834.1_g00006.1, Rsa1.0_01835.1_g00004.1, Rsa1.0_01842.1_g00007.1, Rsa1.0_01846.1_g00001.1, Rsa1.0_01855.1_g00004.1, Rsa1.0_01855.1_g00005.1, Rsa1.0_01859.1_g00002.1, Rsa1.0_01884.1_g00008.1, Rsa1.0_01889.1_g00005.1, Rsa1.0_01889.1_g00006.1, Rsa1.0_01908.1_g00005.1, Rsa1.0_01923.1_g00008.1, Rsa1.0_01924.1_g00001.1, Rsa1.0_01926.1_g00003.1, Rsa1.0_01926.1_g00004.1, Rsa1.0_01931.1_g00004.1, Rsa1.0_01937.1_g00010.1, Rsa1.0_01951.1_g00004.1, Rsa1.0_01958.1_g00010.1, Rsa1.0_01958.1_g00012.1, Rsa1.0_01960.1_g00008.1, Rsa1.0_01962.1_g00008.1, Rsa1.0_01962.1_g00009.1,
Rsa1.0_01968.1_g00002.1, Rsa1.0_01992.1_g00005.1, Rsa1.0_01995.1_g00007.1, Rsa1.0_01996.1_g00001.1, Rsa1.0_01996.1_g00003.1, Rsa1.0_02000.1_g00004.1, Rsa1.0_02000.1_g00005.1, Rsa1.0_02008.1_g00007.1, Rsa1.0_02030.1_g00004.1, Rsa1.0_02030.1_g00010.1, Rsa1.0_02052.1_g00001.1, Rsa1.0_02053.1_g00007.1, Rsa1.0_02085.1_g00002.1, Rsa1.0_02087.1_g00005.1, Rsa1.0_02104.1_g00001.1, Rsa1.0_02105.1_g00011.1, Rsa1.0_02157.1_g00012.1, Rsa1.0_02159.1_g00005.1, Rsa1.0_02161.1_g00009.1, Rsa1.0_02166.1_g00003.1, Rsa1.0_02178.1_g00002.1, Rsa1.0_02180.1_g00003.1, Rsa1.0_02196.1_g00005.1, Rsa1.0_02220.1_g00007.1, Rsa1.0_02242.1_g00002.1,
Rsa1.0_02244.1_g00004.1, Rsa1.0_02247.1_g00004.1, Rsa1.0_02259.1_g00006.1, Rsa1.0_02269.1_g00004.1, Rsa1.0_02269.1_g00005.1, Rsa1.0_02294.1_g00005.1, Rsa1.0_02314.1_g00004.1, Rsa1.0_02314.1_g00005.1, Rsa1.0_02336.1_g00003.1, Rsa1.0_02347.1_g00002.1, Rsa1.0_02366.1_g00004.1, Rsa1.0_02374.1_g00003.1, Rsa1.0_02384.1_g00003.1, Rsa1.0_02407.1_g00004.1, Rsa1.0_02413.1_g00004.1, Rsa1.0_02431.1_g00006.1, Rsa1.0_02449.1_g00007.1, Rsa1.0_02457.1_g00001.1, Rsa1.0_02500.1_g00003.1, Rsa1.0_02526.1_g00004.1, Rsa1.0_02533.1_g00003.1, Rsa1.0_02536.1_g00003.1, Rsa1.0_02550.1_g00017.1, Rsa1.0_02592.1_g00001.1, Rsa1.0_02593.1_g00006.1,
Rsa1.0_02596.1_g00001.1, Rsa1.0_02598.1_g00001.1, Rsa1.0_02601.1_g00001.1, Rsa1.0_02616.1_g00002.1, Rsa1.0_02622.1_g00003.1, Rsa1.0_02625.1_g00001.1, Rsa1.0_02625.1_g00002.1, Rsa1.0_02625.1_g00012.1, Rsa1.0_02628.1_g00001.1, Rsa1.0_02647.1_g00002.1, Rsa1.0_02659.1_g00006.1, Rsa1.0_02663.1_g00007.1, Rsa1.0_02667.1_g00003.1, Rsa1.0_02672.1_g00002.1, Rsa1.0_02672.1_g00006.1, Rsa1.0_02700.1_g00002.1, Rsa1.0_02700.1_g00003.1, Rsa1.0_02728.1_g00006.1, Rsa1.0_02777.1_g00005.1, Rsa1.0_02782.1_g00002.1, Rsa1.0_02782.1_g00004.1, Rsa1.0_02786.1_g00003.1, Rsa1.0_02798.1_g00002.1, Rsa1.0_02807.1_g00007.1, Rsa1.0_02820.1_g00001.1,
Rsa1.0_02834.1_g00004.1, Rsa1.0_02852.1_g00005.1, Rsa1.0_02896.1_g00005.1, Rsa1.0_02901.1_g00004.1, Rsa1.0_02903.1_g00001.1, Rsa1.0_02905.1_g00005.1, Rsa1.0_02911.1_g00007.1, Rsa1.0_02913.1_g00004.1, Rsa1.0_02923.1_g00001.1, Rsa1.0_02948.1_g00005.1, Rsa1.0_03003.1_g00005.1, Rsa1.0_03005.1_g00002.1, Rsa1.0_03010.1_g00004.1, Rsa1.0_03015.1_g00003.1, Rsa1.0_03022.1_g00002.1, Rsa1.0_03029.1_g00004.1, Rsa1.0_03034.1_g00006.1, Rsa1.0_03042.1_g00004.1, Rsa1.0_03053.1_g00004.1, Rsa1.0_03072.1_g00003.1, Rsa1.0_03077.1_g00003.1, Rsa1.0_03104.1_g00002.1, Rsa1.0_03105.1_g00002.1, Rsa1.0_03134.1_g00006.1, Rsa1.0_03138.1_g00005.1,
Rsa1.0_03155.1_g00002.1, Rsa1.0_03168.1_g00005.1, Rsa1.0_03168.1_g00006.1, Rsa1.0_03190.1_g00004.1, Rsa1.0_03191.1_g00003.1, Rsa1.0_03223.1_g00004.1, Rsa1.0_03225.1_g00003.1, Rsa1.0_03225.1_g00004.1, Rsa1.0_03260.1_g00004.1, Rsa1.0_03264.1_g00005.1, Rsa1.0_03271.1_g00003.1, Rsa1.0_03279.1_g00003.1, Rsa1.0_03279.1_g00004.1, Rsa1.0_03280.1_g00005.1, Rsa1.0_03280.1_g00007.1, Rsa1.0_03290.1_g00002.1, Rsa1.0_03290.1_g00003.1, Rsa1.0_03306.1_g00004.1, Rsa1.0_03319.1_g00002.1, Rsa1.0_03323.1_g00002.1, Rsa1.0_03330.1_g00001.1, Rsa1.0_03354.1_g00005.1, Rsa1.0_03368.1_g00004.1, Rsa1.0_03407.1_g00001.1, Rsa1.0_03448.1_g00006.1,
Rsa1.0_03469.1_g00004.1, Rsa1.0_03490.1_g00001.1, Rsa1.0_03524.1_g00005.1, Rsa1.0_03541.1_g00004.1, Rsa1.0_03541.1_g00005.1, Rsa1.0_03554.1_g00003.1, Rsa1.0_03556.1_g00002.1, Rsa1.0_03574.1_g00003.1, Rsa1.0_03574.1_g00004.1, Rsa1.0_03584.1_g00003.1, Rsa1.0_03618.1_g00003.1, Rsa1.0_03636.1_g00003.1, Rsa1.0_03664.1_g00005.1, Rsa1.0_03664.1_g00007.1, Rsa1.0_03668.1_g00001.1, Rsa1.0_03713.1_g00006.1, Rsa1.0_03714.1_g00004.1, Rsa1.0_03738.1_g00001.1, Rsa1.0_03741.1_g00003.1, Rsa1.0_03746.1_g00004.1, Rsa1.0_03750.1_g00002.1, Rsa1.0_03780.1_g00001.1, Rsa1.0_03786.1_g00003.1, Rsa1.0_03787.1_g00003.1, Rsa1.0_03799.1_g00002.1,
Rsa1.0_03799.1_g00003.1, Rsa1.0_03818.1_g00002.1, Rsa1.0_03818.1_g00003.1, Rsa1.0_03851.1_g00001.1, Rsa1.0_03860.1_g00004.1, Rsa1.0_03865.1_g00002.1, Rsa1.0_03932.1_g00004.1, Rsa1.0_03936.1_g00003.1, Rsa1.0_03936.1_g00004.1, Rsa1.0_03953.1_g00003.1, Rsa1.0_03981.1_g00006.1, Rsa1.0_03996.1_g00002.1, Rsa1.0_04010.1_g00001.1, Rsa1.0_04027.1_g00007.1, Rsa1.0_04033.1_g00003.1, Rsa1.0_04045.1_g00002.1, Rsa1.0_04045.1_g00003.1, Rsa1.0_04057.1_g00002.1, Rsa1.0_04057.1_g00003.1, Rsa1.0_04081.1_g00003.1, Rsa1.0_04081.1_g00004.1, Rsa1.0_04107.1_g00001.1, Rsa1.0_04107.1_g00002.1, Rsa1.0_04110.1_g00003.1, Rsa1.0_04112.1_g00001.1,
Rsa1.0_04124.1_g00004.1, Rsa1.0_04124.1_g00005.1, Rsa1.0_04126.1_g00005.1, Rsa1.0_04218.1_g00008.1, Rsa1.0_04223.1_g00003.1, Rsa1.0_04223.1_g00004.1, Rsa1.0_04236.1_g00005.1, Rsa1.0_04266.1_g00001.1, Rsa1.0_04286.1_g00002.1, Rsa1.0_04296.1_g00005.1, Rsa1.0_04318.1_g00003.1, Rsa1.0_04332.1_g00004.1, Rsa1.0_04370.1_g00003.1, Rsa1.0_04386.1_g00002.1, Rsa1.0_04388.1_g00002.1, Rsa1.0_04396.1_g00004.1, Rsa1.0_04405.1_g00003.1, Rsa1.0_04463.1_g00002.1, Rsa1.0_04469.1_g00001.1, Rsa1.0_04488.1_g00001.1, Rsa1.0_04503.1_g00003.1, Rsa1.0_04599.1_g00003.1, Rsa1.0_04643.1_g00001.1, Rsa1.0_04714.1_g00001.1, Rsa1.0_04779.1_g00002.1,
Rsa1.0_04784.1_g00001.1, Rsa1.0_04804.1_g00002.1, Rsa1.0_04849.1_g00004.1, Rsa1.0_04852.1_g00001.1, Rsa1.0_04857.1_g00002.1, Rsa1.0_04893.1_g00003.1, Rsa1.0_04973.1_g00003.1, Rsa1.0_04999.1_g00001.1, Rsa1.0_05051.1_g00001.1, Rsa1.0_05071.1_g00002.1, Rsa1.0_05081.1_g00002.1, Rsa1.0_05081.1_g00003.1, Rsa1.0_05279.1_g00002.1, Rsa1.0_05293.1_g00001.1, Rsa1.0_05293.1_g00003.1, Rsa1.0_05305.1_g00003.1, Rsa1.0_05305.1_g00005.1, Rsa1.0_05317.1_g00003.1, Rsa1.0_05342.1_g00001.1, Rsa1.0_05346.1_g00004.1, Rsa1.0_05354.1_g00001.1, Rsa1.0_05410.1_g00002.1, Rsa1.0_05410.1_g00003.1, Rsa1.0_05418.1_g00001.1, Rsa1.0_05421.1_g00002.1,
Rsa1.0_05482.1_g00004.1, Rsa1.0_05505.1_g00004.1, Rsa1.0_05599.1_g00008.1, Rsa1.0_05653.1_g00001.1, Rsa1.0_05669.1_g00001.1, Rsa1.0_05710.1_g00001.1, Rsa1.0_05710.1_g00002.1, Rsa1.0_05721.1_g00001.1, Rsa1.0_05735.1_g00001.1, Rsa1.0_05823.1_g00004.1, Rsa1.0_05864.1_g00003.1, Rsa1.0_05870.1_g00001.1, Rsa1.0_05906.1_g00004.1, Rsa1.0_05986.1_g00003.1, Rsa1.0_06019.1_g00001.1, Rsa1.0_06045.1_g00002.1, Rsa1.0_06522.1_g00002.1, Rsa1.0_06600.1_g00005.1, Rsa1.0_06690.1_g00001.1, Rsa1.0_06698.1_g00001.1, Rsa1.0_06707.1_g00002.1, Rsa1.0_06748.1_g00001.1, Rsa1.0_06784.1_g00001.1, Rsa1.0_06787.1_g00002.1, Rsa1.0_06803.1_g00002.1,
Rsa1.0_06803.1_g00003.1, Rsa1.0_06898.1_g00003.1, Rsa1.0_06928.1_g00002.1, Rsa1.0_06940.1_g00002.1, Rsa1.0_07996.1_g00003.1, Rsa1.0_07996.1_g00004.1, Rsa1.0_08048.1_g00002.1, Rsa1.0_11694.1_g00002.1

Regulon: Rsa1.0_01023.1_g00010.1 targets
